UMP biosynthesis via salvage pathway in Solirubrobacter pauli

Class: Pyrimidine metabolism. Proteins placed by automatic annotation (unreviewed entries).

Sub-pathway: UMP from uracil
Step 1 of 1: uracil phosphoribosyltransferase (EC 2.4.2.9). Genes: upp (C8N24_3672, A0A660LGM0)
  UMP + diphosphate = 5-phospho-alpha-D-ribose 1-diphosphate + uracil [RHEA:13017]
